Exchange and demand reactions in Nocardia jiangxiensis NBRC 101359
Subsystem of EMBL GEMs Nocardia jiangxiensis NBRC 101359, a genome-scale metabolic model of Nocardia jiangxiensis NBRC 101359. It holds 189 reactions.

Boundary reactions, extracellular space, both ways: D-Glucose; H2O; H+; 2-Phosphoglycolate; 3,4-Dihydroxy-trans-cinnamate; L-Leucine; 3 Hydroxyphenylacetic acid; 3-Methylbutanoic acid; Chloride; 5-Methylthio-D-ribose; L-Arabinose; L Arabinitol; 4-Aminobutanoate; Acetaldehyde; Choline; N-Acetylneuraminate; Phosphate; Acetyl-cystine-bimane; Adenosine; Inosine; Ammonium; Acetamide; 2-Oxoglutarate; L-Malate; D-Alanyl-D-alanine; L-Asparagine; D-Alanine; L-Glutamine; Glycine; L-Serine; L-Threonine; L-Arginine; Allantoin; AMP; Cys-Gly; Maltose; Amylose (n=300 repeat units, alpha-1,4-glc); N-Acetyl-D-glucosamine(anhydrous)N-Acetylmuramic acid; D Arabinose; Fe3+; L-Lysine; Ornithine; L-Aspartate; Arsenite; Arsenate; Potassium; L-Proline; Cellobiose; Bimane; Butanesulfonate; Butanesulfonate; Butyrate (n-C4:0); Benzoate; Calcium; Choline sulfate; Magnesium; Mn2+; Co2+; Zinc; Succinate; CMP; CO2; Coniferol; Carbon monoxide; L-Carnitine; Cytosine; Crotonobetaine; Cu2+; Cu+; Cyanate; O2; L-Glutamate; Deoxyadenosine; DAMP; Decanoate (n-C10:0); DCMP; Deoxycytidine; 2-Dehydro-3-deoxy-D-gluconate; DGMP; Deoxyguanosine; Deoxyribose; D-Serine; DTMP; D-Galacturonate; Ethanolamine; Ethanesulfonate; Ethanesulfonate; Fe2+; Enterochelin; Fumarate; Glycerophosphoglycerol; D-Galactose; L-Galactonate; D Galactarate; D-Galactarate; Galactomannan(n=4 repeat units mannose, alpha-1,4 man); Galactomannan (n=600 repeat units mannose, alpha-1,4 man); Galactomannan(n=6 repeat units mannose, alpha-1,4 man); Reduced glutathione; D-Gluconate; D-Glucarate; D-Glucuronate; Glycerol 3-phosphate; Glycine betaine; (R)-Glycerate; Glycogen (n=1500 repeat units) (glc alpha 1,4/6 glc); Glycerol; GMP; Guanosine; Oxidized glutathione; Hydrogen peroxide; Guanine; Hydrogen sulfide; 3-hydroxycinnamic acid; Protoheme; Hexanesulfonate; L-Histidine; 4-Hydroxyphenylacetate; 3-(3-hydroxy-phenyl)propionate; Hypoxanthine; Taurine; Indole 3 acetaldehyde; L-Isoleucine; IMP; Myo-Inositol; Isethionic acid; Isethionate; Lactose; L-Lactate; D-Malate; Maltoheptaose; D-Mannose; Two linked disacharide pentapeptide murein units (uncrosslinked, middle of chain); Two disacharide linked murein units, pentapeptide crosslinked tetrapeptide (A2pm->D-ala) (middle of chain); Two disacharide linked murein units, pentapeptide corsslinked tripeptide (A2pm->A2pm) (middle of chain); Three linked disacharide pentapeptide murein units (uncrosslinked, middle of chain); Three disacharide linked murein units (pentapeptide crosslinked tetrapeptide (A2pm->D-ala) tetrapeptide corsslinked tetrapeptide (A2pm->D-ala)) (middle of chain); Two disacharide linked murein units, tetrapeptide corsslinked tetrapeptide (A2pm->D-ala) (middle of chain); Three disacharide linked murein units (tetrapeptide crosslinked tetrapeptide (A2pm->D-ala) & tetrapeptide corsslinked tetrapeptide (A2pm->D-ala)) (middle of chain); Two linked disacharide pentapeptide and tetrapeptide murein units (uncrosslinked, middle of chain); Two linked disacharide tetrapeptide murein units (uncrosslinked, middle of chain); Two linked disacharide tetrapeptide and tripeptide murein units (uncrosslinked, middle of chain); Two linked disacharide pentapeptide and tripeptide murein units (uncrosslinked, middle of chain); Undecaprenyl-diphospho-N-acetylmuramoyl-(N-acetylglucosamine)-L-ala-D-glu-meso-2,6-diaminopimeloyl-D-ala-D-ala; Undecaprenyl diphosphate; Methanesulfonate; M-Xylene; Nitrous oxide; Nitrite; UMP.
Boundary reactions, extracellular space, both ways: Nitrate; Nitric oxide; Oxaloacetate; Undecaprenyl diphosphate galactose-rhamnose-mannose-abequose-acetyl; Octanoate (n-C8:0); Orotate; Phthiocerol dimycocerosate A (Mtb); Propionate (n-C3:0); Phenylpropanoate; L-Prolinylglycine; Putrescine; P-methyltoluene; Pyruvate; Sulfate; Urate; L-Valine; Ribitol; Spermidine; D-Ribose; Salmochelin-S4; D-Sorbitol; Shikimate; Sulfur; Sulfoacetate; Sulfoacetate; Trans 4 Hydroxycinnamate; D-tartrate; L-tartrate; Thymidine; Trehalose; Thiosulfate; Undecaprenyl phosphate; Uracil; Xanthine; Xanthosine 5'-phosphate; Xanthosine; D-Xylose.
Boundary reactions, cytosol, leaves the system: 4-Hydroxy-benzyl alcohol; Siroheme.